L-histidine biosynthesis in Methanohalophilus halophilus

Class: Amino-acid biosynthesis. Proteins placed by automatic annotation (unreviewed entries).

Sub-pathway: L-histidine from 5-phospho-alpha-D-ribose 1-diphosphate
Step 1 of 9: ATP phosphoribosyltransferase (EC 2.4.2.17). Genes: hisG (BHR79_05535, A0A1L3Q558)
  1-(5-phospho-beta-D-ribosyl)-ATP + diphosphate = 5-phospho-alpha-D-ribose 1-diphosphate + ATP [RHEA:18473]
Step 2 of 9: phosphoribosyl-ATP diphosphatase (EC 3.6.1.31). Genes: hisE (BHR79_04285, A0A1L3Q1Q0)
  1-(5-phospho-beta-D-ribosyl)-ATP + H2O = 1-(5-phospho-beta-D-ribosyl)-5'-AMP + diphosphate + H(+) [RHEA:22828]
Step 3 of 9: phosphoribosyl-AMP cyclohydrolase (EC 3.5.4.19). Genes: hisI (BHR79_03980, A0A1L3Q1G9)
  1-(5-phospho-beta-D-ribosyl)-5'-AMP + H2O = 1-(5-phospho-beta-D-ribosyl)-5-[(5-phospho-beta-D-ribosylamino)methylideneamino]imidazole-4-carboxamide [RHEA:20049]
Step 4 of 9: 1-(5-phosphoribosyl)-5-[(5-phosphoribosylamino)methylideneamino]imidazole-4-carboxamide isomerase (EC 5.3.1.16). Genes: hisA (BHR79_05530, A0A1L3Q2C9)
  1-(5-phospho-beta-D-ribosyl)-5-[(5-phospho-beta-D-ribosylamino)methylideneamino]imidazole-4-carboxamide = 5-[(5-phospho-1-deoxy-D-ribulos-1-ylimino)methylamino]-1-(5-phospho-beta-D-ribosyl)imidazole-4-carboxamide [RHEA:15469]
Step 5 of 9: imidazole glycerol-phosphate synthase (EC 4.3.2.10). Genes: hisF (BHR79_04165, A0A1L3Q1N2)
  5-[(5-phospho-1-deoxy-D-ribulos-1-ylimino)methylamino]-1-(5-phospho-beta-D-ribosyl)imidazole-4-carboxamide + L-glutamine = D-erythro-1-(imidazol-4-yl)glycerol 3-phosphate + 5-amino-1-(5-phospho-beta-D-ribosyl)imidazole-4-carboxamide + L-glutamate + H(+) [RHEA:24793]
Step 5 of 9: imidazole glycerol-phosphate synthase (EC 4.3.2.10); glutaminase (EC 3.5.1.2). Genes: hisH (BHR79_04005, A0A1L3Q1R4)
  5-[(5-phospho-1-deoxy-D-ribulos-1-ylimino)methylamino]-1-(5-phospho-beta-D-ribosyl)imidazole-4-carboxamide + L-glutamine = D-erythro-1-(imidazol-4-yl)glycerol 3-phosphate + 5-amino-1-(5-phospho-beta-D-ribosyl)imidazole-4-carboxamide + L-glutamate + H(+) [RHEA:24793]
  L-glutamine + H2O = L-glutamate + NH4(+) [RHEA:15889]
Step 6 of 9: imidazoleglycerol-phosphate dehydratase (EC 4.2.1.19). Genes: hisB (BHR79_05525, A0A1L3Q2A4)
  D-erythro-1-(imidazol-4-yl)glycerol 3-phosphate = 3-(imidazol-4-yl)-2-oxopropyl phosphate + H2O [RHEA:11040]
Step 7 of 9: histidinol-phosphate transaminase (EC 2.6.1.9). Genes: hisC (BHR79_01295, A0A1L3Q0G6)
  L-histidinol phosphate + 2-oxoglutarate = 3-(imidazol-4-yl)-2-oxopropyl phosphate + L-glutamate [RHEA:23744]
Step 9 of 9: histidinol dehydrogenase (EC 1.1.1.23). Genes: hisD (BHR79_00605, A0A1L3PZS6)
  L-histidinol + 2 NAD(+) + H2O = L-histidine + 2 NADH + 3 H(+) [RHEA:20641]
